Organism: Daucus carota
Source: MapMan bin assignment (PLAZA 5.0)

Genes assigned to this bin (1):
- DCAR_010778

MapMan bin: Coenzyme metabolism > iron-sulfur cluster assembly machinery > mitochondrial ISC system > assembly phase > cysteine desulfurase (NFS1)
Identifier: 7.11.2.1.1
Parent bin: Coenzyme metabolism > iron-sulfur cluster assembly machinery > mitochondrial ISC system > assembly phase
